S-adenosyl-L-methionine biosynthesis in Streptomyces montanus

Class: Amino-acid biosynthesis. Proteins placed by automatic annotation (unreviewed entries).

Sub-pathway: S-adenosyl-L-methionine from L-methionine
Step 1 of 1: methionine adenosyltransferase (EC 2.5.1.6). Genes: metK (FE633_26840, A0A5R9FUI0)
  L-methionine + ATP + H2O = S-adenosyl-L-methionine + phosphate + diphosphate [RHEA:21080]
